CMP-3-deoxy-D-manno-octulosonate biosynthesis

Organism: Trifolium pratense
Source: RedcloverCyc enzyme list, placed on PMN pathways by enzyme name (computationally predicted pathway/genome database)

Reaction steps:
1. D-ribulose 5-phosphate => aldehydo-D-arabinose 5-phosphate (EC 5.3.1.13; DARAB5PISOM-RXN)
   enzyme: D-arabinose 5-phosphate isomerase, encoded by TP57577_TGAC_V2_GENE7131
2. aldehydo-D-arabinose 5-phosphate <=> D-arabinofuranose 5-phosphate (RXN-16804; spontaneous)
3. D-arabinofuranose 5-phosphate + H2O + phosphoenolpyruvate => 3-deoxy-D-manno-octulosonate 8-phosphate + phosphate (EC 2.5.1.55; KDO-8PSYNTH-RXN)
   enzyme: 3-deoxy-D-manno-octulosonate 8-phosphate synthase, encoded by TP57577_TGAC_V2_GENE29107, TP57577_TGAC_V2_GENE21772
4. 3-deoxy-D-manno-octulosonate 8-phosphate + H2O => 3-deoxy-α-D-manno-2-octulosonate + phosphate (EC 3.1.3.45; KDO-8PPHOSPHAT-RXN)
   no enzyme is linked to this step in the database
5. 3-deoxy-α-D-manno-2-octulosonate + CTP => CMP-3-deoxy-β-D-manno-octulosonate + diphosphate (EC 2.7.7.38; CPM-KDOSYNTH-RXN)
   enzyme: 3-deoxy-manno-octulosonate cytidylyltransferase, encoded by TP57577_TGAC_V2_GENE454

Genes (4): TP57577_TGAC_V2_GENE7131, TP57577_TGAC_V2_GENE29107, TP57577_TGAC_V2_GENE21772, TP57577_TGAC_V2_GENE454

Identifier: PWY-1269
Synonyms: CMP-Kdo biosynthesis I
Pathway class: CMP-3-deoxy-D-manno-octulosonate Biosynthesis
Linked pathways: CMP-3-deoxy-β-D-manno-octulosonate -> Kdo transfer to lipid IVA I
Evidence in the reference record: experimental

Summary (from the reference record of this pathway):
This pathway is almost identical to CMP-KDO biosynthesis II (from D-arabinose 5-phosphate), were it not for the first step (D-arabinose 5-phosphate ← D-ribulose 5-phosphate) which has not been shown to exist in plants yet. The existence of a potential arabinose 5-phosphate isomerase has however been postulated, and a gene sharing sequence homology with the E. coli gene (kdsD) encoding this enzyme has been brought forward [PMID 15070398].
